L-arginine degradation via ADI pathway in Phormidesmis priestleyi ULC007

Class: Amino-acid degradation. Proteins placed by automatic annotation (unreviewed entries).

Sub-pathway: carbamoyl phosphate from L-arginine
Step 1 of 2: arginine deiminase (EC 3.5.3.6). Genes: arcA (C7B65_00775, A0A2T1DNE2)
  L-arginine + H2O = L-citrulline + NH4(+) [RHEA:19597]
